MapMan bin: Photosynthesis > photophosphorylation > photosystem II > assembly > assembly factor (LPA2)
Species: Panicum hallii
Database: MapMan bin assignment (PLAZA 5.0)
Identifier: 1.1.1.3.2
Parent bin: Photosynthesis > photophosphorylation > photosystem II > assembly

Genes assigned to this bin (1):
- Pahal.1G020400
